L-methionine biosynthesis via salvage pathway in Grimontia indica

Class: Amino-acid biosynthesis. Proteins placed by automatic annotation (unreviewed entries).

Sub-pathway: S-methyl-5-thio-alpha-D-ribose 1-phosphate from S-methyl-5'-thioadenosine (hydrolase route)
Step 1 of 2: adenosylhomocysteine nucleosidase (EC 3.2.2.9); methylthioadenosine nucleosidase (EC 3.2.2.16). Genes: mtnN (D515_02845, R1ICQ3)
  S-methyl-5'-thioadenosine + H2O = 5-(methylsulfanyl)-D-ribose + adenine [RHEA:13617]
  S-adenosyl-L-homocysteine + H2O = S-(5-deoxy-D-ribos-5-yl)-L-homocysteine + adenine [RHEA:17805]
  5'-deoxyadenosine + H2O = 5-deoxy-D-ribose + adenine [RHEA:29859]
